Tetrahydrofolate biosynthesis in Corynebacterium canis

Class: Cofactor biosynthesis. Proteins placed by automatic annotation (unreviewed entries).

Sub-pathway: 2-amino-4-hydroxy-6-hydroxymethyl-7,8-dihydropteridine diphosphate from 7,8-dihydroneopterin triphosphate
Step 3 of 4: dihydroneopterin aldolase (EC 4.1.2.25); 7,8-dihydroneopterin oxygenase (EC 1.13.11.81). Genes: folB (FRX94_10590, A0A5C5U8Y2)
  7,8-dihydroneopterin = 6-hydroxymethyl-7,8-dihydropterin + glycolaldehyde [RHEA:10540]
  7,8-dihydroneopterin + O2 = 7,8-dihydroxanthopterin + glycolaldehyde + formate + H(+) [RHEA:45332]
Step 4 of 4: 2-amino-4-hydroxy-6-hydroxymethyldihydropteridine diphosphokinase (EC 2.7.6.3). Genes: folK (FRX94_10585, A0A5C5UBI6)
  6-hydroxymethyl-7,8-dihydropterin + ATP = (7,8-dihydropterin-6-yl)methyl diphosphate + AMP + H(+) [RHEA:11412]

Not placed at a step:
Other members. Genes: FRX94_04710 (A0A5C5ULH9)
